Organism: Trifolium pratense
Source: MapMan bin assignment (PLAZA 5.0)

Genes assigned to this bin (1):
- TPR.G7985

MapMan bin: Multi-process regulation > pyrophosphate homeostasis > proton-translocating pyrophosphatase (VHP1)
Identifier: 27.6.3
Parent bin: Multi-process regulation > pyrophosphate homeostasis
